Pathway: Galactose metabolism - Nicoliella spurrieriana
KEGG pathway lbe00052
Organism: Nicoliella spurrieriana (Prokaryotes > Bacteria > Bacilli > Nicoliella)
Derived from the reference map by orthology, which does not show that the pathway is active here.
Class: Metabolism > Carbohydrate metabolism

Reactions
UDP-alpha-D-galactose <=> UDP-glucose. UDP-glucose <=> UDP-alpha-D-galactose (R00291, EC 5.1.3.2). Catalysed by UDP-glucose 4-epimerase: galE (MOO44_04650).
alpha-D-Glucose <=> alpha-D-Glucose 6-phosphate. ATP + alpha-D-Glucose <=> ADP + alpha-D-Glucose 6-phosphate (R01786, EC 2.7.1.2). Catalysed by glucokinase: MOO44_07270.
Sucrose => D-Glucose + D-Fructose. Sucrose + H2O <=> D-Fructose + D-Glucose (R00801, EC 3.2.1.20, 3.2.1.26). Catalysed by alpha-glucosidase: MOO44_04255, MOO44_00070; beta-fructofuranosidase: MOO44_03245.
Raffinose => Melibiose. Raffinose + H2O <=> Melibiose + D-Fructose (R02410, EC 3.2.1.26). Catalysed by beta-fructofuranosidase: MOO44_03245.
Stachyose => D-Gal alpha 1->6D-Gal alpha 1->6D-Glucose. Stachyose + H2O <=> D-Gal alpha 1->6D-Gal alpha 1->6D-Glucose + D-Fructose (R03635, EC 3.2.1.26). Catalysed by beta-fructofuranosidase: MOO44_03245.
D-Glucose 1-phosphate <=> UDP-glucose. UTP + D-Glucose 1-phosphate <=> Diphosphate + UDP-glucose (R00289, EC 2.7.7.9). Catalysed by UTP--glucose-1-phosphate uridylyltransferase: galU (MOO44_02035).
D-Glucose 1-phosphate <=> alpha-D-Glucose 6-phosphate (R00959, EC 5.4.2.2). Catalysed by phosphoglucomutase: MOO44_04525.
